Organism: Sandaracinomonas limnophila. Proteins placed by automatic annotation (unreviewed entries).

Sub-pathway: L-homocysteine from O-succinyl-L-homoserine
Step 1 of 1. Genes: metZ (EOJ36_06545, A0A437PR01)
  O-succinyl-L-homoserine + hydrogen sulfide = L-homocysteine + succinate [RHEA:27826]

Sub-pathway: L-homoserine from L-aspartate
Step 1 of 3: aspartate kinase (EC 2.7.2.4). Genes: EOJ36_04390 (A0A437PTS6)
  L-aspartate + ATP = 4-phospho-L-aspartate + ADP [RHEA:23776]
Step 1 of 3: aspartate kinase (EC 2.7.2.4); homoserine dehydrogenase (EC 1.1.1.3). Genes: EOJ36_00260 (A0A437PW35)
  L-aspartate + ATP = 4-phospho-L-aspartate + ADP [RHEA:23776]
  L-homoserine + NAD(+) = L-aspartate 4-semialdehyde + NADH + H(+) [RHEA:15757]
  L-homoserine + NADP(+) = L-aspartate 4-semialdehyde + NADPH + H(+) [RHEA:15761]
Step 2 of 3: aspartate-semialdehyde dehydrogenase (EC 1.2.1.11). Genes: asd (EOJ36_03640, A0A437PTD6)
  L-aspartate 4-semialdehyde + phosphate + NADP(+) = 4-phospho-L-aspartate + NADPH + H(+) [RHEA:24284]

Sub-pathway: L-methionine from L-homocysteine (MetH route)
Step 1 of 1: methionine synthase (EC 2.1.1.13). Genes: EOJ36_06330 (A0A437PQT8)
  (6S)-5-methyl-5,6,7,8-tetrahydrofolate + L-homocysteine = (6S)-5,6,7,8-tetrahydrofolate + L-methionine [RHEA:11172]

Sub-pathway: O-acetyl-L-homoserine from L-homoserine
Step 1 of 1: homoserine O-acetyltransferase (EC 2.3.1.31). Genes: metX (EOJ36_08220, A0A437PRV7)
  L-homoserine + acetyl-CoA = O-acetyl-L-homoserine + CoA [RHEA:13701]

Pathway: L-methionine biosynthesis via de novo pathway (amino-acid biosynthesis) in Sandaracinomonas limnophila.
